A KEGG organism pathway
Organism: Limnobaculum parvum (Prokaryotes > Bacteria > Enterobacteria > Limnobaculum)
Derived from the reference map by orthology, which does not show that the pathway is active here.

Reactions:
- D-Fructose => D-Fructose 6-phosphate. ATP + D-Fructose <=> ADP + D-Fructose 6-phosphate (R00760, EC 2.7.1.4). Catalysed by fructokinase: HYN51_04860.
- D-Fructose 6-phosphate => D-Fructose 1,6-bisphosphate. ATP + D-Fructose 6-phosphate <=> ADP + D-Fructose 1,6-bisphosphate (R00756, EC 2.7.1.11). Catalysed by 6-phosphofructokinase 1: pfkA (HYN51_08915).
- D-Fructose 1,6-bisphosphate => D-Fructose 6-phosphate. D-Fructose 1,6-bisphosphate + H2O <=> D-Fructose 6-phosphate + Orthophosphate (R00762, EC 3.1.3.11). Catalysed by fructose-1,6-bisphosphatase II: glpX (HYN51_10910); fructose-1,6-bisphosphatase I: HYN51_12070.
- D-Fructose 1,6-bisphosphate <=> D-Glyceraldehyde 3-phosphate. D-Fructose 1,6-bisphosphate <=> Glycerone phosphate + D-Glyceraldehyde 3-phosphate (R01068, EC 4.1.2.13). Catalysed by fructose-bisphosphate aldolase, class II: HYN51_12830.
- D-Glyceraldehyde 3-phosphate <=> Glycerone phosphate (R01015, EC 5.3.1.1). Catalysed by triosephosphate isomerase (TIM): HYN51_08910.
- D-Fructose 1-phosphate <=> Glycerone phosphate + D-Glyceraldehyde (R02568, EC 4.1.2.13). Catalysed by fructose-bisphosphate aldolase, class II: HYN51_12830.
- D-Fructose 1-phosphate => D-Fructose 1,6-bisphosphate. ATP + D-Fructose 1-phosphate <=> ADP + D-Fructose 1,6-bisphosphate (R13203, EC 2.7.1.56). Catalysed by 1-phosphofructokinase: HYN51_15720, HYN51_11930.
- D-Fructose => D-Fructose 1-phosphate. Protein N(pi)-phospho-L-histidine + D-Fructose <=> Protein histidine + D-Fructose 1-phosphate (R03232, EC 2.7.1.202). Catalysed by fructose PTS system EIIBC or EIIC component: HYN51_11925.
- L-Rhamnose <=> L-Rhamnulose (R02437, EC 5.3.1.14). Catalysed by L-rhamnose isomerase: HYN51_09135.
- L-Rhamnulose => L-Rhamnulose 1-phosphate. ATP + L-Rhamnulose <=> ADP + L-Rhamnulose 1-phosphate (R03014, EC 2.7.1.5). Catalysed by rhamnulokinase: HYN51_09140.
- L-Rhamnulose 1-phosphate => (S)-Lactaldehyde + Glycerone phosphate. L-Rhamnulose 1-phosphate <=> Glycerone phosphate + (S)-Lactaldehyde (R02263, EC 4.1.2.19). Catalysed by rhamnulose-1-phosphate aldolase: rhaD (HYN51_09130).
- L-Rhamnonate => 2-Dehydro-3-deoxy-L-rhamnonate. L-Rhamnonate <=> 2-Dehydro-3-deoxy-L-rhamnonate + H2O (R03774, EC 4.2.1.90). Catalysed by L-rhamnonate dehydratase: HYN51_02320.
- alpha-D-Glucose <=> D-Fructose (R00878, EC 5.3.1.5). Catalysed by xylose isomerase: xylA (HYN51_09200).
- D-Mannitol 1-phosphate <=> D-Fructose 6-phosphate. D-Mannitol 1-phosphate + NAD+ <=> D-Fructose 6-phosphate + NADH + H+ (R00758, EC 1.1.1.17). Catalysed by mannitol-1-phosphate 5-dehydrogenase: HYN51_06640.
- D-Mannitol 1-phosphate <=> Mannitol. D-Mannitol 1-phosphate + H2O <=> Mannitol + Orthophosphate (R02167, EC 3.1.3.22). Catalysed by mannitol-1-/sugar-/sorbitol-6-phosphatase: HYN51_15355; mannitol-1-/sugar-/sorbitol-6-/2-deoxyglucose-6-phosphatase: HYN51_02390.
- Mannitol => D-Mannitol 1-phosphate. Protein N(pi)-phospho-L-histidine + Mannitol <=> Protein histidine + D-Mannitol 1-phosphate (R02704, EC 2.7.1.197). Catalysed by mannitol PTS system EIICBA or EIICB component: HYN51_06635.

This pathway is Fructose and mannose metabolism - Limnobaculum parvum.
KEGG pathway lpv00051
Class: Metabolism > Carbohydrate metabolism
